Protein homeostasis > proteolysis > cysteine-type peptidase activities > C50-class protease separase (AESP)
Brassica rapa, MapMan bin assignment (PLAZA 5.0)

Identifier: 19.4.1.6
Parent bin: Protein homeostasis > proteolysis > cysteine-type peptidase activities

Genes assigned to this bin (2):
- BraA03t14460Z
- BraA01t01371Z
